A KEGG organism pathway
Organism: Candidatus Mycobacterium methanotrophicum (Prokaryotes > Bacteria > Actinomycetota > Mycobacterium)
Derived from the reference map by orthology, which does not show that the pathway is active here.
Only part of this genome's gene assignments is listed here.

[Genes]
- ffs (M5I08_01060): signal recognition particle 4.5S RNA [K01983]
- secA (M5I08_09155): preprotein translocase subunit SecA [K03070; EC 7.4.2.8]
- secA2 (M5I08_16790): preprotein translocase subunit SecA [K03070; EC 7.4.2.8]
- secD (M5I08_17615): preprotein translocase subunit SecD [K03072]
- secE (M5I08_03290): preprotein translocase subunit SecE [K03073]
- secF (M5I08_17610): preprotein translocase subunit SecF [K03074]
- secG (M5I08_12485): preprotein translocase subunit SecG [K03075]
- secY (M5I08_03985): preprotein translocase subunit SecY [K03076]
- lepB (M5I08_15810): signal peptidase I [K03100; EC 3.4.21.89]
- lspA (M5I08_12940): signal peptidase II [K03101; EC 3.4.23.36]
- ffh (M5I08_05645): signal recognition particle subunit SRP54 [K03106; EC 3.6.5.4]
- ftsY (M5I08_05620): fused signal recognition particle receptor [K03110]
- tatA (M5I08_13260): sec-independent protein translocase protein TatA [K03116]
- tatB (M5I08_15455): sec-independent protein translocase protein TatB [K03117]
- tatC (M5I08_13265): sec-independent protein translocase protein TatC [K03118]
- yajC (M5I08_17620): preprotein translocase subunit YajC [K03210]
- yidC (M5I08_24560): YidC/Oxa1 family membrane protein insertase [K03217]

The pathway described above: Protein export - Candidatus Mycobacterium methanotrophicum
KEGG pathway mmeh03060
Class: Genetic Information Processing > Folding, sorting and degradation
